Organism: Eucalyptus grandis
Source: MapMan bin assignment (MapMan 3, Phytozome 201)

Genes assigned to this bin (2):
- LOC104426821
- LOC104456686

Further genes annotated to more specific terms (49):
dihydroxyacetone-p EUGRSUZ_B00941 EUGRSUZ_B01036 EUGRSUZ_B01051 EUGRSUZ_C01646 EUGRSUZ_C01947 EUGRSUZ_C03525 EUGRSUZ_L03031 fructose-1,6-bisp fructose-6-p glyceraldehyde-3-p glycerate-1,3-bisp glycerate-3-p LOC104418880 LOC104419879 LOC104420003 LOC104420884 LOC104421781 LOC104421913 LOC104422107 LOC104422322 LOC104422476 LOC104422491 LOC104422537 LOC104425668
LOC104425987 LOC104426435 LOC104432694 LOC104433100 LOC104433167 LOC104433278 LOC104434011 LOC104434604 LOC104435351 LOC104435953 LOC104438376 LOC104439613 LOC104440598 LOC104442381 LOC104444259 LOC104448686 LOC104448945 LOC104449602 LOC104451033 LOC104453379 LOC104453926 ribulose-1,5-bisp XM_030632970.1 XM_030637030.1

MapMan bin: PS > calvin cycle
Identifier: 1.3
Parent bin: PS
Child terms with annotated genes: PS > calvin cycle > rubisco large subunit (1); PS > calvin cycle > rubisco small subunit (3); PS > calvin cycle > phosphoglycerate kinase (3); PS > calvin cycle > GAP (3); PS > calvin cycle > TPI (2); PS > calvin cycle > aldolase (7); PS > calvin cycle > FBPase (3); PS > calvin cycle > transketolase (2); PS > calvin cycle > RPE (2); PS > calvin cycle > PRK (2); PS > calvin cycle > rubisco interacting (14); PS > calvin cycle > ribulose-1,5-bisP (1); PS > calvin cycle (1); PS > calvin cycle (1); PS > calvin cycle (1); PS > calvin cycle (1); PS > calvin cycle (1); PS > calvin cycle (1)
